Organism: Pseudogymnoascus destructans 20631-21. Proteins placed by automatic annotation (unreviewed entries).

Other members. Genes: GMDG_06285 (L8FS07), GMDG_06279 (L8FV84)

Pathway: biotin biosynthesis (cofactor biosynthesis) in Pseudogymnoascus destructans 20631-21.
